Hexose metabolism in Arenibacter aquaticus

Class: Carbohydrate metabolism. Proteins placed by automatic annotation (unreviewed entries).

Member: aldose 1-epimerase (EC 5.1.3.3). Genes: EHW67_12300 (A0A3S0D556)
  alpha-D-glucose = beta-D-glucose [RHEA:10264]
